One subsystem of Gut microbiome atlas model msp_0452, a genome-scale metabolic model of unclassified Clostridiales 5 (metagenomic species pangenome msp_0452): 3 reactions.
The model file names no subsystems; reactions are grouped by the subsystem or pathway that their identifiers have in BiGG, VMH, KEGG or MetaCyc, so a group may be only a fragment of its pathway.

reaction | equation | compartment | EC | gene rule | PMID
rxn07804 | 2 NADPH + 2 H+ + Trinitrotoluene -> H2O + 2 NADP + 4-Hydroxylamino-2,6-dinitrotoluene | cytosol | 1.-.-.- | - | -
rxn07807 | 2 NADH + 2 H+ + Trinitrotoluene -> H2O + 2 NAD + 4-Hydroxylamino-2,6-dinitrotoluene | cytosol | 1.-.-.- | - | -
rxn07832 | 2 NADH + 2 H+ + Trinitrotoluene <-> H2O + 2 NAD + 2-Hydroxylamino-4,6-dinitrotoluene | cytosol | 1.-.-.- | - | -

Subsystem: Nitrotoluene degradation